Cyanoamino acid metabolism - Rhizobium binae
KEGG pathway rbq00460
Organism: Rhizobium binae (Prokaryotes > Bacteria > Alphaproteobacteria > Rhizobium)
Genes are placed on KEGG's reference pathway by orthology. The organism may not use every step.
Class: Metabolism > Metabolism of other amino acids

## Reactions
* alpha-Aminopropiononitrile => Alanine. alpha-Aminopropiononitrile + 2 H2O <=> Alanine + Ammonia (R03542, EC 3.5.5.1). Catalysed by nitrilase: J2J99_03815, J2J99_32125.
* gamma-Amino-gamma-cyanobutanoate => Glutamate. gamma-Amino-gamma-cyanobutanoate + 2 H2O <=> Glutamate + Ammonia (R01887, EC 3.5.5.1). Catalysed by nitrilase: J2J99_03815, J2J99_32125.
* 3-Cyano-L-alanine => gamma-Glutamyl-beta-cyanoalanine. 3-Cyano-L-alanine + L-Glutamate <=> gamma-Glutamyl-beta-cyanoalanine + H2O (R03970, EC 2.3.2.2). Catalysed by gamma-glutamyltranspeptidase / glutathione hydrolase: ggt (J2J99_18745), ggt (J2J99_22235), J2J99_30890.
* 3-Aminopropiononitrile => gamma-Glutamyl-beta-aminopropiononitrile. 3-Aminopropiononitrile + L-Glutamate <=> gamma-Glutamyl-beta-aminopropiononitrile + H2O (R03971, EC 2.3.2.2). Catalysed by gamma-glutamyltranspeptidase / glutathione hydrolase: ggt, J2J99_30890.
* Dhurrin => (S)-4-Hydroxymandelonitrile. Dhurrin + H2O <=> (S)-4-Hydroxymandelonitrile + beta-D-Glucose (R10035, EC 3.2.1.21). Catalysed by beta-glucosidase: J2J99_23305; beta-glucosidase: J2J99_19310.
* Glycine <=> L-Serine. 5,10-Methylenetetrahydrofolate + Glycine + H2O <=> Tetrahydrofolate + L-Serine (R00945, EC 2.1.2.1). Catalysed by glycine hydroxymethyltransferase: J2J99_07760.
* Prunasin => Mandelonitrile. Prunasin + H2O <=> Mandelonitrile + D-Glucose (R02558, EC 3.2.1.21). Catalysed by beta-glucosidase: J2J99_23305; beta-glucosidase: J2J99_19310.
* Amygdalin => Prunasin. Prunasin + D-Glucose <=> Amygdalin + H2O (R02985, EC 3.2.1.21). Catalysed by beta-glucosidase: J2J99_23305; beta-glucosidase: J2J99_19310.
* Lotaustralin => (2R)-2-Hydroxy-2-methylbutanenitrile. Lotaustralin + H2O <=> (2R)-2-Hydroxy-2-methylbutanenitrile + beta-D-Glucose (R10039, EC 3.2.1.21). Catalysed by beta-glucosidase: J2J99_23305; beta-glucosidase: J2J99_19310.
* Linamarin => Acetone cyanohydrin. Linamarin + H2O <=> Acetone cyanohydrin + beta-D-Glucose (R10040, EC 3.2.1.21). Catalysed by beta-glucosidase: J2J99_23305; beta-glucosidase: J2J99_19310.
